Pathway: Citrate cycle (TCA cycle) - Tepidimonas taiwanensis
KEGG pathway ttw00020
Organism: Tepidimonas taiwanensis (Prokaryotes > Bacteria > Betaproteobacteria > Tepidimonas)
The steps and any description are KEGG's general ones. This genome's genes are matched to them by orthology.
Class: Metabolism > Carbohydrate metabolism

## Citrate cycle (TCA cycle, Krebs cycle) (module M00009, complete in this genome)
(1) Acetyl-CoA + Oxaloacetate <=> Citrate. Citrate + CoA <=> Acetyl-CoA + H2O + Oxaloacetate (R00351, EC 2.3.3.1). Catalysed by citrate synthase: gltA (LCC91_09675).
(2) Citrate <=> Isocitrate. Citrate <=> cis-Aconitate + H2O (R01325, EC 4.2.1.3). Catalysed by aconitate hydratase 2 / 2-methylisocitrate dehydratase: acnB (LCC91_09630). Then: Isocitrate <=> cis-Aconitate + H2O (R01900, EC 4.2.1.3). Catalysed by aconitate hydratase 2 / 2-methylisocitrate dehydratase: acnB. Alternatively: Citrate <=> Isocitrate (R01324, EC 4.2.1.3). Catalysed by aconitate hydratase 2 / 2-methylisocitrate dehydratase: acnB.
(3) Isocitrate => 2-Oxoglutarate. Isocitrate + NADP+ <=> Oxalosuccinate + NADPH + H+ (R01899, EC 1.1.1.42). Catalysed by isocitrate dehydrogenase: icd (LCC91_02225). Then: Oxalosuccinate <=> 2-Oxoglutarate + CO2 (R00268, EC 1.1.1.42). Catalysed by isocitrate dehydrogenase: icd. Alternatively: Isocitrate + NADP+ <=> 2-Oxoglutarate + CO2 + NADPH + H+ (R00267, EC 1.1.1.42). Catalysed by isocitrate dehydrogenase: icd.
(4) 2-Oxoglutarate + Enzyme N6-(lipoyl)lysine => [Dihydrolipoyllysine-residue succinyltransferase] S-succinyldihydrolipoyllysine. 2-Oxoglutarate + Thiamin diphosphate <=> 3-Carboxy-1-hydroxypropyl-ThPP + CO2 (R00621, EC 1.2.4.2). Catalysed by 2-oxoglutarate dehydrogenase E1 component: LCC91_05410. Then: 3-Carboxy-1-hydroxypropyl-ThPP + Enzyme N6-(lipoyl)lysine <=> [Dihydrolipoyllysine-residue succinyltransferase] S-succinyldihydrolipoyllysine + Thiamin diphosphate (R03316, EC 1.2.4.2). Catalysed by 2-oxoglutarate dehydrogenase E1 component: LCC91_05410. Alternatively: 2-Oxoglutarate + Enzyme N6-(lipoyl)lysine <=> [Dihydrolipoyllysine-residue succinyltransferase] S-succinyldihydrolipoyllysine + CO2 (R01700, EC 1.2.4.2). Catalysed by 2-oxoglutarate dehydrogenase E1 component: LCC91_05410.
(5) [Dihydrolipoyllysine-residue succinyltransferase] S-succinyldihydrolipoyllysine <=> Succinyl-CoA + Enzyme N6-(dihydrolipoyl)lysine. Succinyl-CoA + Enzyme N6-(dihydrolipoyl)lysine <=> CoA + [Dihydrolipoyllysine-residue succinyltransferase] S-succinyldihydrolipoyllysine (R02570, EC 2.3.1.61). Catalysed by 2-oxoglutarate dehydrogenase E2 component (dihydrolipoamide succinyltransferase): odhB (LCC91_05405).
(6) Enzyme N6-(dihydrolipoyl)lysine <=> Enzyme N6-(lipoyl)lysine. Enzyme N6-(dihydrolipoyl)lysine + NAD+ <=> Enzyme N6-(lipoyl)lysine + NADH + H+ (R07618, EC 1.8.1.4). Catalysed by dihydrolipoyl dehydrogenase: lpdA (LCC91_05400), lpdA (LCC91_05740).
(7) Succinyl-CoA <=> Succinate. ATP + Succinate + CoA <=> ADP + Orthophosphate + Succinyl-CoA (R00405, EC 6.2.1.5). Catalysed by succinyl-CoA synthetase alpha subunit: sucD (LCC91_00710); succinyl-CoA synthetase beta subunit: sucC (LCC91_00715).
(8) Succinate <=> Fumarate. Quinone + Succinate <=> Hydroquinone + Fumarate (R02164, EC 1.3.5.1). Catalysed by succinate dehydrogenase flavoprotein subunit: sdhA (LCC91_09660); succinate dehydrogenase iron-sulfur subunit: LCC91_09665; succinate dehydrogenase cytochrome b subunit: sdhC (LCC91_09650); succinate dehydrogenase membrane anchor subunit: sdhD (LCC91_09655).
(9) Fumarate <=> (S)-Malate. (S)-Malate <=> Fumarate + H2O (R01082, EC 4.2.1.2). Catalysed by fumarate hydratase, class I: LCC91_09130.
(10) (S)-Malate <=> Oxaloacetate. (S)-Malate + NAD+ <=> Oxaloacetate + NADH + H+ (R00342, EC 1.1.1.37). Catalysed by malate dehydrogenase: LCC91_09640.

## Pyruvate oxidation, pyruvate => acetyl-CoA (module M00307, complete in this genome)
(1) Pyruvate + Thiamin diphosphate => 2-(alpha-Hydroxyethyl)thiamine diphosphate. Pyruvate + Thiamin diphosphate <=> 2-(alpha-Hydroxyethyl)thiamine diphosphate + CO2 (R00014, EC 1.2.4.1). Catalysed by pyruvate dehydrogenase E1 component: aceE (LCC91_05750).
(2) 2-(alpha-Hydroxyethyl)thiamine diphosphate + Enzyme N6-(lipoyl)lysine <=> [Dihydrolipoyllysine-residue acetyltransferase] S-acetyldihydrolipoyllysine + Thiamin diphosphate (R03270, EC 1.2.4.1). Catalysed by pyruvate dehydrogenase E1 component: aceE.
(3) [Dihydrolipoyllysine-residue acetyltransferase] S-acetyldihydrolipoyllysine <=> Acetyl-CoA + Enzyme N6-(dihydrolipoyl)lysine. Acetyl-CoA + Enzyme N6-(dihydrolipoyl)lysine <=> CoA + [Dihydrolipoyllysine-residue acetyltransferase] S-acetyldihydrolipoyllysine (R02569, EC 2.3.1.12). Catalysed by pyruvate dehydrogenase E2 component (dihydrolipoyllysine-residue acetyltransferase): LCC91_05745.
Alternative to steps 1-3: Pyruvate => Acetyl-CoA. Pyruvate + CoA + NAD+ <=> Acetyl-CoA + CO2 + NADH + H+ (R00209, EC 1.2.1.104). Catalysed by pyruvate dehydrogenase E1 component: aceE; dihydrolipoyl dehydrogenase: lpdA; pyruvate dehydrogenase E2 component (dihydrolipoyllysine-residue acetyltransferase): LCC91_05745.
(4) Enzyme N6-(dihydrolipoyl)lysine <=> Enzyme N6-(lipoyl)lysine. Reaction R07618 (lpdA), as in step 6 of module M00009.

## Further reactions
Oxaloacetate => Phosphoenolpyruvate. GTP + Oxaloacetate <=> GDP + Phosphoenolpyruvate + CO2 (R00431, EC 4.1.1.32). Catalysed by phosphoenolpyruvate carboxykinase (GTP): LCC91_11455.
Oxaloacetate => Phosphoenolpyruvate. ITP + Oxaloacetate <=> IDP + Phosphoenolpyruvate + CO2 (R00726, EC 4.1.1.32). Catalysed by phosphoenolpyruvate carboxykinase (GTP): LCC91_11455.

## Modules complete in this genome
Citrate cycle, first carbon oxidation, oxaloacetate => 2-oxoglutarate (M00010)
Citrate cycle, second carbon oxidation, 2-oxoglutarate => oxaloacetate (M00011)
Gluconeogenesis, oxaloacetate => fructose-6P (M00003)
Citrate cycle (TCA cycle, Krebs cycle) (M00009)
Pyruvate oxidation, pyruvate => acetyl-CoA (M00307)
